# Citrate cycle (TCA cycle) - Pseudomonas wadenswilerensis B21-022
KEGG pathway pwd00020
Organism: Pseudomonas wadenswilerensis B21-022
Genes are placed on KEGG's reference pathway by orthology. The organism may not use every step.
Only part of this genome's gene assignments is listed here.
Class: Metabolism > Carbohydrate metabolism

[Reactions]
* Citrate <=> cis-Aconitate. Citrate <=> cis-Aconitate + H2O (R01325, EC 4.2.1.3). Catalysed by aconitate hydratase 2 / 2-methylisocitrate dehydratase: acnB (LOY45_17520).
* cis-Aconitate <=> Isocitrate. Isocitrate <=> cis-Aconitate + H2O (R01900, EC 4.2.1.3). Catalysed by aconitate hydratase 2 / 2-methylisocitrate dehydratase: acnB.
* Enzyme N6-(dihydrolipoyl)lysine <=> Enzyme N6-(lipoyl)lysine. Enzyme N6-(dihydrolipoyl)lysine + NAD+ <=> Enzyme N6-(lipoyl)lysine + NADH + H+ (R07618, EC 1.8.1.4). Catalysed by dihydrolipoyl dehydrogenase: lpdA (LOY45_07370), lpdA (LOY45_08500), lpdA (LOY45_26605).
* Succinyl-CoA <=> Succinate. ATP + Succinate + CoA <=> ADP + Orthophosphate + Succinyl-CoA (R00405, EC 6.2.1.5). Catalysed by succinyl-CoA synthetase alpha subunit: sucD (LOY45_08510); succinyl-CoA synthetase beta subunit: sucC (LOY45_08505).
* Pyruvate + Thiamin diphosphate => 2-(alpha-Hydroxyethyl)thiamine diphosphate. Pyruvate + Thiamin diphosphate <=> 2-(alpha-Hydroxyethyl)thiamine diphosphate + CO2 (R00014, EC 1.2.4.1). Catalysed by pyruvate dehydrogenase E1 component: aceE (LOY45_24610).
* 2-(alpha-Hydroxyethyl)thiamine diphosphate + Enzyme N6-(lipoyl)lysine <=> [Dihydrolipoyllysine-residue acetyltransferase] S-acetyldihydrolipoyllysine + Thiamin diphosphate (R03270, EC 1.2.4.1). Catalysed by pyruvate dehydrogenase E1 component: aceE.

[Modules complete in this genome]
* Citrate cycle, second carbon oxidation, 2-oxoglutarate => oxaloacetate (M00011)
